Thiamine diphosphate biosynthesis in Cladophialophora immunda

Class: Cofactor biosynthesis. Proteins placed by automatic annotation (unreviewed entries).

Sub-pathway: thiamine diphosphate from thiamine
Step 1 of 1: thiamine diphosphokinase (EC 2.7.6.2). Genes: PV07_12214 (A0A0D2ABY6)
  thiamine + ATP = thiamine diphosphate + AMP + H(+) [RHEA:11576]

Sub-pathway: thiamine phosphate from 4-amino-2-methyl-5-diphosphomethylpyrimidine and 4-methyl-5-(2-phosphoethyl)-thiazole
Step 1 of 1: thiamine phosphate synthase (EC 2.5.1.3); hydroxyethylthiazole kinase (EC 2.7.1.50). Genes: PV07_08401 (A0A0D2C1M3)
  4-methyl-5-(2-phosphooxyethyl)-thiazole + 4-amino-2-methyl-5-(diphosphooxymethyl)pyrimidine + H(+) = thiamine phosphate + diphosphate [RHEA:22328]
  2-[(2R,5Z)-2-carboxy-4-methylthiazol-5(2H)-ylidene]ethyl phosphate + 4-amino-2-methyl-5-(diphosphooxymethyl)pyrimidine + 2 H(+) = thiamine phosphate + CO2 + diphosphate [RHEA:47844]
  2-(2-carboxy-4-methylthiazol-5-yl)ethyl phosphate + 4-amino-2-methyl-5-(diphosphooxymethyl)pyrimidine + 2 H(+) = thiamine phosphate + CO2 + diphosphate [RHEA:47848]
  5-(2-hydroxyethyl)-4-methylthiazole + ATP = 4-methyl-5-(2-phosphooxyethyl)-thiazole + ADP + H(+) [RHEA:24212]

Not placed at a step:
Member. Genes: PV07_09929 (A0A0D1Z965)
  N(6)-(pyridoxal phosphate)-L-lysyl-[4-amino-5-hydroxymethyl-2-methylpyrimidine phosphate synthase] + L-histidyl-[4-amino-5-hydroxymethyl-2-methylpyrimidine phosphate synthase] + 2 Fe(3+) + 4 H2O = L-lysyl-[4-amino-5-hydroxymethyl-2-methylpyrimidine phosphate synthase] + (2S)-2-amino-5-hydroxy-4-oxopentanoyl-[4-amino-5-hydroxymethyl-2-methylpyrimidine phosphate synthase] + 4-amino-2-methyl-5-(phosphooxymethyl)pyrimidine + 3-oxopropanoate + 2 Fe(2+) + 2 H(+) [RHEA:65756]
